One subsystem of AGORA2 Pantoea agglomerans 3, a genome-scale metabolic model of Pantoea agglomerans 3, version 2.01: 24 reactions and 22 genes.
Reactions are grouped by the subsystem they have in other AGORA2 strains.

reaction | equation | compartment | EC | gene rule | PMID
2-Hydroxy-3-keto-5-methylthiopentenyl-1-phosphate isomerase | 2-Hydroxy-3-keto-5-methylthiopentenyl-1-phosphate -> 2,3-diketo-5-methylthio-1-phosphopentane | cytoplasm | 5.3.2.5 | Pantoea_agglomerans_3__.RAST.CDS.2275 | -
Acireductone Synthase (Homo Sapiens) | 2,3-diketo-5-methylthio-1-phosphopentane + Water -> 1,2-Dihydroxy-5-(Methylthio)Pent-1-En-3-One + proton + hydrogenphosphate | cytoplasm | - | Pantoea_agglomerans_3__.RAST.CDS.2275 | -
Acireductone Dixoygenase 1 (Homo Sapiens) | 1,2-Dihydroxy-5-(Methylthio)Pent-1-En-3-One + O2 -> 2-keto-4-methylthiobutyrate + Formate + proton | cytoplasm | - | Pantoea_agglomerans_3__.RAST.CDS.2274 | -
2-keto-4-methylthiobutyrate transamination | 2-keto-4-methylthiobutyrate + L-glutamate -> 2-Oxoglutarate + L-methionine | cytoplasm | 2.6.1.5, 2.6.1.57 | Pantoea_agglomerans_3__.RAST.CDS.2279 | -
Methionine Adenosyltransferase | ATP + Water + L-methionine -> S-Adenosyl-L-methionine + hydrogenphosphate + Diphosphate | cytoplasm | 2.5.1.6 | Pantoea_agglomerans_3__.RAST.CDS.3728 | -
Methyltransferase | 5 Methyltetrahydropteroyltri L glutamate + S-Adenosyl-L-homocysteine + proton <-> S-Adenosyl-L-methionine + Tetrahydropteroyltri L glutamate | cytoplasm | 2.1.1.- | Pantoea_agglomerans_3__.RAST.CDS.4087 or Pantoea_agglomerans_3__.RAST.CDS.2870 | -
homocysteine S-methyltransferase | S-Adenosyl-L-methionine + L-homocysteine -> S-Adenosyl-L-homocysteine + proton + L-methionine | cytoplasm | 2.1.1.10 | Pantoea_agglomerans_3__.RAST.CDS.156 | -
S-adenosylhomocysteine nucleosidase reversible | S-Adenosyl-L-homocysteine + Water <-> Adenine + S-Ribosyl-L-homocysteine | cytoplasm | 3.2.2.9 | Pantoea_agglomerans_3__.RAST.CDS.2343 and Pantoea_agglomerans_3__.RAST.CDS.2343 | -
S-ribosylhomocysteine cleavage enzyme | S-Ribosyl-L-homocysteine -> 4,5-dihydroxy-2,3-pentanedione + L-homocysteine | cytoplasm | 4.4.1.21 | Pantoea_agglomerans_3__.RAST.CDS.115 | -
Homocysteine Methyltransferase | L-homocysteine + S-Methyl-L-methionine -> proton + 2 L-methionine | cytoplasm | 2.1.1.10 | Pantoea_agglomerans_3__.RAST.CDS.156 | -
L-methionine-S-oxide reductase, reversible | L-Methionine Sulfoxide + Reduced thioredoxin <-> Water + L-methionine + Oxidized thioredoxin | cytoplasm | 1.8.4.13, 1.8.4.14 | Pantoea_agglomerans_3__.RAST.CDS.806 | -
5-MethyltetrahydrofolateL-homocysteine S-methyltransferase | 5-Methyltetrahydrofolate + L-homocysteine <-> proton + L-methionine + 5,6,7,8-Tetrahydrofolate | cytoplasm | 2.1.1.13 | Pantoea_agglomerans_3__.RAST.CDS.2817 | -
cysteine synthase (Thiosulfate) | O-Acetyl-L-serine + Reduced thioredoxin + thiosulfate(2-) <-> Acetate + L-cysteine + proton + Sulfite + Oxidized thioredoxin | cytoplasm | 2.5.1.47 | Pantoea_agglomerans_3__.RAST.CDS.319 or Pantoea_agglomerans_3__.RAST.CDS.326 | -
Cysteine Desulfhydrase | L-cysteine + Water -> Hydrogen sulfide + Ammonium + Pyruvate | cytoplasm | 4.4.1.1 | Pantoea_agglomerans_3__.RAST.CDS.3642 | -
cysteine synthase | O-Acetyl-L-serine + Hydrogen sulfide -> Acetate + L-cysteine + proton | cytoplasm | 2.5.1.47 | Pantoea_agglomerans_3__.RAST.CDS.326 or Pantoea_agglomerans_3__.RAST.CDS.319 or Pantoea_agglomerans_3__.RAST.CDS.2152 | -
O-Acetyl-L-homoserine succinate-lyase (adding cysteine) | O-Acetyl-L-homoserine + L-cysteine -> Acetate + L-cystathionine + proton | cytoplasm | 2.5.1.48 | Pantoea_agglomerans_3__.RAST.CDS.2368 or Pantoea_agglomerans_3__.RAST.CDS.3167 | -
cystathionine b-lyase | L-cystathionine + Water -> L-homocysteine + Ammonium + Pyruvate | cytoplasm | 4.4.1.8 | Pantoea_agglomerans_3__.RAST.CDS.3642 or Pantoea_agglomerans_3__.RAST.CDS.839 | -
5 methyltetrahydropteroyltriglutamate homocysteine S methyltransferase | 5 Methyltetrahydropteroyltri L glutamate + L-homocysteine -> L-methionine + Tetrahydropteroyltri L glutamate | cytoplasm | 2.1.1.14 | Pantoea_agglomerans_3__.RAST.CDS.2870 or Pantoea_agglomerans_3__.RAST.CDS.4087 | -
O-succinylhomoserine lyase reversible | L-cysteine + O-Succinyl-L-homoserine <-> L-cystathionine + proton + Succinate | cytoplasm | 4.2.99.9 | Pantoea_agglomerans_3__.RAST.CDS.3167 or Pantoea_agglomerans_3__.RAST.CDS.2368 | -
O-succinylhomoserine lyase (elimination), reversible | Water + O-Succinyl-L-homoserine <-> 2-Oxobutanoate + proton + Ammonium + Succinate | cytoplasm | 4.2.99.9 | Pantoea_agglomerans_3__.RAST.CDS.3167 or Pantoea_agglomerans_3__.RAST.CDS.2368 | -
homoserine O-succinyltransferase | L-homoserine + Succinyl-CoA -> Coenzyme A + O-Succinyl-L-homoserine | cytoplasm | 2.3.1.46 | Pantoea_agglomerans_3__.RAST.CDS.2822 | -
RE3009C | Phosphoadenosine phosphosulfate + Reduced thioredoxin -> 2 proton + adenosine 3,5-bismonophosphate(4-) + Sulfite + Oxidized thioredoxin | cytoplasm | - | Pantoea_agglomerans_3__.RAST.CDS.79 and unknown gene | -
Serine acetyltransferase (EC 2.3.1.30) | Acetyl-CoA + L-serine -> O-Acetyl-L-serine + Coenzyme A | cytoplasm | 2.3.1.30 | Pantoea_agglomerans_3__.RAST.CDS.3140 | -
L-Serine Ammonia-Lyase Ec:4.3.1.17 | L-serine -> Ammonium + Pyruvate | cytoplasm | 4.3.1.17 | Pantoea_agglomerans_3__.RAST.CDS.911 and Pantoea_agglomerans_3__.RAST.CDS.911 | -

Subsystem: Methionine and cysteine metabolism